Inorganic Ion Transport and Metabolism in Methyloversatilis discipulorum FAM1
Subsystem of EMBL GEMs Methyloversatilis discipulorum FAM1, a genome-scale metabolic model of Methyloversatilis discipulorum FAM1. It holds 43 reactions and 33 genes.
The model file names no subsystems; reactions are grouped by the subsystem or pathway that their identifiers have in BiGG, VMH, KEGG or MetaCyc, so a group may be only a fragment of its pathway.

reaction | equation | compartment | EC | gene rule | PMID
CAt6pp: Calcium / sodium antiporter (1:1) | Calcium [cytosol] + Sodium [periplasm] <=> Sodium [cytosol] + Calcium [periplasm] | several | - | METFAM1_RS0101970 [WP_019917830_1] or WP_024300485.1 | -
CLt3_2pp: Chloride transport out via proton antiport (2:1) (periplasm) | H+ [cytosol] + 2 Chloride [periplasm] => 2 Chloride [cytosol] + H+ [periplasm] | several | - | METFAM1_RS0106380 [WP_019918772_1] | -
CU1Opp: Cuprous Oxidase (Cu+1) | 4 Cu+ + 4 H+ + O2 => 4 Cu2+ + 2 H2O | periplasm | 1.16.3 | METFAM1_RS0101370 [WP_019917693_1] | -
CU2tpp: Copper transport in via permease (no H+) | Cu2+ [periplasm] => Cu2+ [cytosol] | several | - | WP_019916587.1 | -
FDMO: FMNH2-dependent monooxygenase | Reduced FMN + Isethionic acid + O2 => FMN + Glycolaldehyde + H+ + H2O + Sulfite | cytosol | 1.14.14.5 | ssuD [WP_019918371_1] | -
FDMO2: FMNH2-dependent monooxygenase (methanesulfonate) | Reduced FMN + Methanesulfonate + O2 => Formaldehyde + FMN + H+ + H2O + Sulfite | cytosol | 1.14.14.5 | ssuD [WP_019918371_1] | -
FDMO3: FMNH2-dependent monooxygenase (ethanesulfonate) | Ethanesulfonate + Reduced FMN + O2 => Acetaldehyde + FMN + H+ + H2O + Sulfite | cytosol | - | ssuD [WP_019918371_1] | -
FDMO4: FMNH2-dependent monooxygenase (butanesulfonate) | Butanesulfonate + Reduced FMN + O2 => Butanal + FMN + H+ + H2O + Sulfite | cytosol | 1.14.14.5 | ssuD [WP_019918371_1] | -
FDMO6: FMNH2-dependent monooxygenase (sulfoacetate) | Reduced FMN + O2 + Sulfoacetate => FMN + Glyoxylate + H+ + H2O + Sulfite | cytosol | - | ssuD [WP_019918371_1] | -
FE2abcpp: Iron (II) transport via ABC system (periplasm) | ATP [cytosol] + H2O [cytosol] + Fe2+ [periplasm] => ADP [cytosol] + Fe2+ [cytosol] + H+ [cytosol] + Phosphate [cytosol] | several | - | METFAM1_RS0119030 [WP_019917137_1] | -
FE2tpp: Iron (+2) transport in via permease (no H+) | Fe2+ [periplasm] => Fe2+ [cytosol] | several | - | WP_019916587.1 | -
FEENTERabcpp: Fe-enterobactin transport via ABC system (periplasm) | ATP [cytosol] + H2O [cytosol] + Fe-enterobactin [periplasm] => ADP [cytosol] + Fe-enterobactin [cytosol] + H+ [cytosol] + Phosphate [cytosol] | several | 3.6.3.34 | - | -
FEENTERR1: Fe-enterobactin reduction (Fe(III)-unloading) | Flavin adenine dinucleotide reduced + 2 Fe-enterobactin => 2 Enterochelin + Flavin adenine dinucleotide oxidized + 2 Fe2+ + 2 H+ | cytosol | - | - | -
FEENTERtex: Enterochelin transport (secretion periplasm) | Enterochelin [periplasm] + H+ [periplasm] => H+ [cytosol] + Enterochelin [extracellular space] | several | - | METFAM1_RS0115670 [WP_019916349_1] | -
FEROpp: Ferroxidase | 4 Fe2+ + 4 H+ + O2 => 4 Fe3+ + 2 H2O | periplasm | 1.16.3.1 | METFAM1_RS0101370 [WP_019917693_1] | -
FE3abcpp: Iron (III) transport via ABC system (periplasm to cytoplasm) | ATP [cytosol] + H2O [cytosol] + Fe3+ [periplasm] => ADP [cytosol] + Fe3+ [cytosol] + H+ [cytosol] + Phosphate [cytosol] | several | 3.6.3.30 | METFAM1_RS0102195 [WP_019917883_1] and METFAM1_RS0110005 [WP_019919474_1] and WP_024300431.1 | -
MG2tpp: Magnesium (+2) transport in via diffusion | Magnesium [periplasm] => Magnesium [cytosol] | several | - | corA [WP_019916352_1] | -
MG2uabcpp: Magnesium (Mg+2) ABC transporter (ubtake, periplasm) | ATP [cytosol] + H2O [cytosol] + Magnesium [periplasm] => ADP [cytosol] + H+ [cytosol] + Magnesium [cytosol] + Phosphate [cytosol] | several | 3.6.3.2 | METFAM1_RS0101430 [WP_019917704_1] or mgtE [WP_024300664_1] | -
MOBDabcpp: Molybdate transport via ABC system (periplasm) | ATP [cytosol] + H2O [cytosol] + Molybdate [periplasm] => ADP [cytosol] + H+ [cytosol] + Molybdate [cytosol] + Phosphate [cytosol] | several | 3.6.3.29 | (modB [WP_019919380_1] and WP_024300606.1 and WP_036271872.1) or (METFAM1_RS0104385 [WP_019918367_1] and cysT [WP_019918417_1] and cysW [WP_019918418_1] and METFAM1_RS0104600 [WP_019918419_1]) | -
N2Otpp: Nitrious oxide transport (diffusion) | Nitrous oxide [periplasm] <=> Nitrous oxide [cytosol] | several | - | none (spontaneous) | -
NH4tpp: Ammonia reversible transport (periplasm) | Ammonium [periplasm] <=> Ammonium [cytosol] | several | - | METFAM1_RS0114770 [WP_019916145_1] (can also be spontaneous) | -
NOtpp: NO transport (diffusion) | Nitric oxide [periplasm] <=> Nitric oxide [cytosol] | several | - | none (spontaneous) | -
O2tpp: O2 transport via diffusion (periplasm) | O2 [periplasm] <=> O2 [cytosol] | several | - | none (spontaneous) | -
SALCHS4FEabcpp: Salmochelin S4 Fe III transport via ABC system periplasm | ATP [cytosol] + H2O [cytosol] + Salmochelin-S4-Fe-III [periplasm] => ADP [cytosol] + H+ [cytosol] + Phosphate [cytosol] + Salmochelin-S4-Fe-III [cytosol] | several | - | - | -
SALCHS4FER2: Salmochelin S4 Fe III reduction Fe III unloading | Reduced FMN + 2 Salmochelin-S4-Fe-III => 2 Fe2+ + FMN + 2 H+ + 2 Salmochelin-S4 | cytosol | - | - | -
SALCHS4tex: Salmochelin S4 transport secretion periplasm | H+ [periplasm] + Salmochelin-S4 [periplasm] => H+ [cytosol] + Salmochelin-S4 [extracellular space] | several | - | - | -
SULabcpp: Sulfate transport via ABC system (periplasm) | ATP [cytosol] + H2O [cytosol] + Sulfate [periplasm] => ADP [cytosol] + H+ [cytosol] + Phosphate [cytosol] + Sulfate [cytosol] | several | 3.6.3.25 | (modB [WP_019919380_1] and WP_024300606.1 and WP_036271872.1) or (METFAM1_RS0104385 [WP_019918367_1] and cysT [WP_019918417_1] and cysW [WP_019918418_1] and METFAM1_RS0104600 [WP_019918419_1]) | -
TSULabcpp: Thiosulfate transport via ABC system (periplasm) | ATP [cytosol] + H2O [cytosol] + Thiosulfate [periplasm] => ADP [cytosol] + H+ [cytosol] + Phosphate [cytosol] + Thiosulfate [cytosol] | several | 3.6.3.25 | METFAM1_RS0104385 [WP_019918367_1] and cysT [WP_019918417_1] and cysW [WP_019918418_1] and METFAM1_RS0104600 [WP_019918419_1] | -
CD2t3pp: Cadmium (Cd+2) transport out via proton antiport (periplasm) | Cadmium [cytosol] + H+ [periplasm] => H+ [cytosol] + Cadmium [periplasm] | several | - | dmeF [WP_019918569_1] | -
CD2tpp: Cadmium (+2) transport in via permease (no H+) | Cadmium [periplasm] => Cadmium [cytosol] | several | - | WP_019916587.1 | -
COBALT2t3pp: Cobalt (Co+2) transport out via proton antiport (periplasm) | Co2+ [cytosol] + H+ [periplasm] => H+ [cytosol] + Co2+ [periplasm] | several | - | dmeF [WP_019918569_1] | -
COBALT2tpp: Cobalt transport in via permease (no H+) | Co2+ [periplasm] => Co2+ [cytosol] | several | - | corA [WP_019916352_1] or WP_019916587.1 | -
Kabcpp: Potassium ABC transporter (periplasm) | ATP [cytosol] + H2O [cytosol] + Potassium [periplasm] => ADP [cytosol] + H+ [cytosol] + Potassium [cytosol] + Phosphate [cytosol] | several | 3.6.3.12 | kdpA [WP_019915336_1] and kdpB [WP_019915337_1] and kdpC [WP_019915338_1] | -
Kt3pp: Potassium transport out via proton antiport (periplasm) | Potassium [cytosol] + H+ [periplasm] => H+ [cytosol] + Potassium [periplasm] | several | - | METFAM1_RS0111375 [WP_019915379_1] or METFAM1_RS0119330 [WP_019917207_1] or ybaL [WP_019918543_1] | -
Kt2pp: Potassium transport in via proton symport (periplasm) | H+ [periplasm] + Potassium [periplasm] => H+ [cytosol] + Potassium [cytosol] | several | - | trkA [WP_019916370_1] or METFAM1_RS0102115 [WP_019917867_1] or (METFAM1_RS0115755 [WP_019916369_1] and trkA [WP_019916370_1]) | -
MN2t3pp: Manganese (Mn+2) transport out via proton antiport (periplasm) | Mn2+ [cytosol] + H+ [periplasm] => H+ [cytosol] + Mn2+ [periplasm] | several | - | dmeF [WP_019918569_1] | -
MN2tpp: Manganese transport in via permease (no H+) | Mn2+ [periplasm] => Mn2+ [cytosol] | several | - | WP_019916587.1 | -
NI2t3pp: Nickle (Ni+2) transport out via proton antiport (periplasm) | Nickel [cytosol] + H+ [periplasm] => H+ [cytosol] + Nickel [periplasm] | several | - | dmeF [WP_019918569_1] | -
NI2tpp: Nickel (+2) transport in via permease (no H+) | Nickel [periplasm] => Nickel [cytosol] | several | - | corA [WP_019916352_1] | -
NO2t2rpp: Nitrite transport in via proton symport, reversible (periplasm) | H+ [periplasm] + Nitrite [periplasm] <=> H+ [cytosol] + Nitrite [cytosol] | several | - | METFAM1_RS0110300 [WP_019919533_1] | -
NO3t7pp: Nitrate transport in via nitrite antiport (periplasm) | Nitrite [cytosol] + Nitrate [periplasm] => Nitrate [cytosol] + Nitrite [periplasm] | several | - | METFAM1_RS0110300 [WP_019919533_1] | -
ZN2t3pp: Zinc (Zn+2) transport out via proton antiport (periplasm) | Zinc [cytosol] + H+ [periplasm] => H+ [cytosol] + Zinc [periplasm] | several | - | dmeF [WP_019918569_1] | -
ZN2tpp: Zinc transport in via permease (no H+) | Zinc [periplasm] => Zinc [cytosol] | several | - | WP_019916587.1 | -